Organism: [Pantoea] beijingensis. Proteins placed by automatic annotation (unreviewed entries).

Member: acyl phosphate:glycerol-3-phosphate acyltransferase (EC 2.3.1.275). Genes: plsY (ED28_13065, A0A443IBQ5)
  an acyl phosphate + sn-glycerol 3-phosphate = a 1-acyl-sn-glycero-3-phosphate + phosphate [RHEA:34075]
Member: phosphate acyltransferase (EC 2.3.1.274). Genes: plsX (ED28_09745, A0A443ICZ2)
  a fatty acyl-[ACP] + phosphate = an acyl phosphate + holo-[ACP] [RHEA:42292]

Pathway: phospholipid metabolism (lipid metabolism) in [Pantoea] beijingensis.
